Organism: Paraburkholderia steynii. Proteins placed by automatic annotation (unreviewed entries).

Member: long-chain-acyl-CoA dehydrogenase (EC 1.3.8.8); medium-chain acyl-CoA dehydrogenase (EC 1.3.8.7). Genes: SAMN04487926_10692 (A0A7Z7B615)
  a long-chain 2,3-saturated fatty acyl-CoA + oxidized [electron-transfer flavoprotein] + H(+) = a long-chain (2E)-enoyl-CoA + reduced [electron-transfer flavoprotein] [RHEA:17721]
  a medium-chain 2,3-saturated fatty acyl-CoA + oxidized [electron-transfer flavoprotein] + H(+) = a medium-chain (2E)-enoyl-CoA + reduced [electron-transfer flavoprotein] [RHEA:14477]
Member: 3-hydroxyacyl-CoA dehydrogenase (EC 1.1.1.35). Genes: BZM27_27285 (A0A4R0XB95), BZM27_30450 (A0A4R0XDQ9), SAMN04487926_1058 (A0A7Z7B3V1), SAMN04487926_11314 (A0A7Z7B8N7), SAMN04487926_11431 (A0A7Z7B967), SAMN04487926_13553 (A0A7Z7BG41), SAMN04487926_11550 (A0A7Z7FIS2)
  a (3S)-3-hydroxyacyl-CoA + NAD(+) = a 3-oxoacyl-CoA + NADH + H(+) [RHEA:22432]

Pathway: fatty acid beta-oxidation (lipid metabolism) in Paraburkholderia steynii.
